Organism: Medicago truncatula
Source: PlantRegMap
Method: promoter motif matches that lie in conserved elements or pass the FunTFBS conservation filter

Targets with a functional binding site (FunTFBS) (25):
Medtr3g053620 Medtr3g084140 Medtr2g034350 Medtr2g097540 Medtr8g469630 Medtr4g065930 Medtr2g012750 Medtr3g099370 Medtr1g105010 Medtr6g027570 Medtr2g023910 Medtr1g090350 Medtr1g114270 Medtr1g112630 Medtr4g057530 Medtr3g074830 Medtr1g044135 Medtr7g105810 Medtr8g010220 Medtr4g020010 Medtr4g109910 Medtr3g074130 Medtr2g072180 Medtr4g107730 Medtr7g033150

Targets with a motif in a conserved element (111):
Medtr1g019825, Medtr2g097220, Medtr4g133615, Medtr5g042180, Medtr6g034150, Medtr5g061610, Medtr2g010960, Medtr6g007700, Medtr5g091760, Medtr0262s0050, Medtr4g124650, Medtr0260s0030, Medtr4g130710, Medtr1g076500, Medtr5g097000, Medtr3g053890, Medtr1g109110, Medtr5g011580, Medtr6g013530, Medtr0082s0230, Medtr1g034390, Medtr4g015600, Medtr3g074860, Medtr8g465710, Medtr5g024977,
Medtr8g013030, Medtr7g068290, Medtr4g061650, Medtr4g090525, Medtr3g435150, Medtr1g099390, Medtr1g100395, Medtr8g089585, Medtr1g090707, Medtr7g096950, Medtr1g102500, Medtr8g087310, Medtr4g120350, Medtr5g096680, Medtr6g079340, Medtr0082s0280, Medtr4g036090, Medtr2g017970, Medtr8g033250, Medtr7g058900, Medtr7g021930, Medtr2g016780, Medtr2g099175, Medtr1g107405, Medtr8g085620,
Medtr1g067530, Medtr6g466350, Medtr3g107800, Medtr6g060570, Medtr3g077017, Medtr3g029630, Medtr1g105305, Medtr1g054855, Medtr7g070200, Medtr4g080990, Medtr2g100250, Medtr6g082540, Medtr7g098680, Medtr1g116870, Medtr7g089940, Medtr2g097910, Medtr3g088895, Medtr6g011640, Medtr8g091470, Medtr8g080650, Medtr8g023610, Medtr3g082340, Medtr1g107410, Medtr5g033650, Medtr1g090720,
Medtr8g447010, Medtr5g015840, Medtr8g024250, Medtr1g090837, Medtr6g016855, Medtr7g021660, Medtr4g085570, Medtr4g130700, Medtr4g059720, Medtr7g113100, Medtr1g090833, Medtr8g041720, Medtr7g117420, Medtr3g072610, Medtr4g077475, Medtr5g083360, Medtr3g077010, Medtr7g009440, Medtr6g033430, Medtr0045s0160, Medtr4g133730, Medtr8g105350, Medtr8g008960, Medtr0082s0290, Medtr3g073560,
Medtr3g077120, Medtr1g112700, Medtr3g082080, Medtr4g133900, Medtr1g018910, Medtr8g465720, Medtr2g062430, Medtr1g011630, Medtr7g094010, Medtr6g070890, Medtr3g086540

Regulon: Medtr4g035590 targets
